Pathway: Propanoate metabolism - Actomonas aquatica
KEGG pathway aaqw00640
Organism: Actomonas aquatica (Prokaryotes > Bacteria > Verrucomicrobiota > Actomonas)
Projected from a reference pathway through KEGG orthologs, so not all of it need apply to this organism.
Class: Metabolism > Carbohydrate metabolism

Propanoyl-CoA metabolism, propanoyl-CoA => succinyl-CoA (module M00741, partly present):
(1) Propanoyl-CoA => (S)-Methylmalonyl-CoA. Reaction R01859. No gene is listed for this step.
(2) (S)-Methylmalonyl-CoA <=> (R)-Methylmalonyl-CoA. (R)-Methylmalonyl-CoA <=> (S)-Methylmalonyl-CoA (R02765, EC 5.1.99.1). Catalysed by methylmalonyl-CoA/ethylmalonyl-CoA epimerase: mce (K1X11_001570).
(3) (R)-Methylmalonyl-CoA <=> Succinyl-CoA (R00833, EC 5.4.99.2). Catalysed by methylmalonyl-CoA mutase: K1X11_001575, scpA (K1X11_001580).

Further reactions:
3-Oxopropanoate => Acetyl-CoA. 3-Oxopropanoate + CoA + NAD+ <=> Acetyl-CoA + CO2 + NADH + H+ (R00705, EC 1.2.1.18, 1.2.1.27). Catalysed by malonate-semialdehyde dehydrogenase (acetylating) / methylmalonate-semialdehyde dehydrogenase: K1X11_000350.
3-Oxopropanoate => Acetyl-CoA. 3-Oxopropanoate + CoA + NADP+ <=> Acetyl-CoA + CO2 + NADPH + H+ (R00706, EC 1.2.1.18). Catalysed by malonate-semialdehyde dehydrogenase (acetylating) / methylmalonate-semialdehyde dehydrogenase: K1X11_000350.
Propanoyl-CoA <=> Propionyladenylate. Propionyladenylate + CoA <=> AMP + Propanoyl-CoA (R00926, EC 6.2.1.1). Catalysed by acetyl-CoA synthetase: acs (K1X11_001795).
Propionyladenylate <=> Propanoate. ATP + Propanoate <=> Diphosphate + Propionyladenylate (R01354, EC 6.2.1.1). Catalysed by acetyl-CoA synthetase: acs.
Propanoyl phosphate <=> Propanoyl-CoA. Propanoyl-CoA + Orthophosphate <=> Propanoyl phosphate + CoA (R00921, EC 2.3.1.8). Catalysed by phosphate acetyltransferase: K1X11_000280; putative phosphotransacetylase: K1X11_022795.
Thiamin diphosphate + 2-Oxobutanoate => 2-(alpha-Hydroxypropyl)thiamine diphosphate. 2-Oxobutanoate + Thiamin diphosphate <=> 2-(alpha-Hydroxypropyl)thiamine diphosphate + CO2 (R10996, EC 1.2.4.4). Catalysed by 2-oxoisovalerate dehydrogenase E1 component: K1X11_008075.
2-(alpha-Hydroxypropyl)thiamine diphosphate + Enzyme N6-(lipoyl)lysine <=> Enzyme N6-(S-propyldihydrolipoyl)lysine + Thiamin diphosphate (R10997, EC 1.2.4.4). Catalysed by 2-oxoisovalerate dehydrogenase E1 component: K1X11_008075.
Enzyme N6-(dihydrolipoyl)lysine => Enzyme N6-(lipoyl)lysine. Enzyme N6-(dihydrolipoyl)lysine + NAD+ <=> Enzyme N6-(lipoyl)lysine + NADH + H+ (R07618, EC 1.8.1.4). Catalysed by dihydrolipoyl dehydrogenase: lpdA (K1X11_004460), lpdA (K1X11_008665).
Propanoate <=> Propanoyl phosphate. ATP + Propanoate <=> ADP + Propanoyl phosphate (R01353, EC 2.7.2.1). Catalysed by acetate kinase: K1X11_022780.
Acetyl-CoA => Malonyl-CoA. ATP + Acetyl-CoA + HCO3- <=> ADP + Orthophosphate + Malonyl-CoA (R00742, EC 6.4.1.2). Catalysed by acetyl-CoA carboxylase, biotin carboxylase subunit: accC (K1X11_016945); acetyl-CoA carboxylase carboxyl transferase subunit alpha: K1X11_022010; acetyl-CoA carboxylase carboxyl transferase subunit beta: accD (K1X11_004315); acetyl-CoA carboxylase biotin carboxyl carrier protein: accB (K1X11_016950).
(S)-Methylmalonate semialdehyde => Propanoyl-CoA. (S)-Methylmalonate semialdehyde + CoA + NAD+ <=> Propanoyl-CoA + CO2 + NADH + H+ (R00935, EC 1.2.1.27). Catalysed by malonate-semialdehyde dehydrogenase (acetylating) / methylmalonate-semialdehyde dehydrogenase: K1X11_000350.
Succinate <=> Succinyl-CoA. ATP + Succinate + CoA <=> ADP + Orthophosphate + Succinyl-CoA (R00405, EC 6.2.1.5). Catalysed by succinyl-CoA synthetase alpha subunit: sucD (K1X11_007395); succinyl-CoA synthetase beta subunit: sucC (K1X11_007390).
2-Hydroxybutanoic acid <=> 2-Oxobutanoate. 2-Hydroxybutanoic acid + NAD+ <=> 2-Oxobutanoate + NADH + H+ (R01000, EC 1.1.1.27). Catalysed by L-lactate dehydrogenase: K1X11_015540, K1X11_022745.
Methylglyoxal => Hydroxyacetone. Methylglyoxal + NADPH + H+ <=> Hydroxyacetone + NADP+ (R02528, EC 1.1.1.-). Catalysed by NADP-dependent alcohol dehydrogenase: K1X11_011485.
(S)-Lactaldehyde <=> Methylglyoxal. (S)-Lactaldehyde + NADP+ <=> Methylglyoxal + NADPH + H+ (R02260, EC 1.1.1.283). Catalysed by methylglyoxal/glyoxal reductase: K1X11_001745.

Compounds on the reference map, across all species:
Acetyl-CoA; Succinate; Thiamin diphosphate; Malonyl-CoA; Succinyl-CoA; beta-Alanine; Propanoyl-CoA; 2-Oxobutanoate; Glycerone phosphate; Propanoate; (S)-Lactate; 3-Oxopropanoate; (S)-Lactaldehyde; Propanal; Acrylic acid; Methylglyoxal; Propane-1,2-diol; (S)-Methylmalonyl-CoA; Propynoate; Lactoyl-CoA; Propenoyl-CoA; 3-Hydroxypropanoate; (R)-Methylmalonyl-CoA; Methylmalonate; 2-Methylcitrate; beta-Alanyl-CoA; Propanoyl phosphate; (Z)-But-2-ene-1,2,3-tricarboxylate; (2S,3R)-3-Hydroxybutane-1,2,3-tricarboxylate; Hydroxyacetone; 3-Hydroxypropionyl-CoA; Propane-1-ol; Propionyladenylate; 2-Hydroxybutanoic acid; 3-Oxopropionyl-CoA; (S)-Methylmalonate semialdehyde; Enzyme N6-(lipoyl)lysine; Enzyme N6-(dihydrolipoyl)lysine; 2-(alpha-Hydroxypropyl)thiamine diphosphate; Enzyme N6-(S-propyldihydrolipoyl)lysine; 2-Methyl-trans-aconitate

Related pathways:
Glycolysis / Gluconeogenesis; Citrate cycle (TCA cycle); Glycine, serine and threonine metabolism; Cysteine and methionine metabolism; Valine, leucine and isoleucine degradation; beta-Alanine metabolism; Pyruvate metabolism; C5-Branched dibasic acid metabolism; Pantothenate and CoA biosynthesis
